Arginine and proline metabolism in Helicobacter pullorum MIT 98 5489
Subsystem of AGORA2 Helicobacter pullorum MIT 98 5489, a genome-scale metabolic model of Helicobacter pullorum MIT 98 5489, version 2.01. It holds 12 reactions and 11 genes.
Reactions are grouped by the subsystem they have in other AGORA2 strains.

1. 5-deoxyadenosine nuclosidase
   5-Deoxyadenosine + H2O → 5-deoxyribose + Adenine  (cytoplasm)

2. acetylglutamate kinase, EC 2.7.2.8
   N-acetyl-L-glutamate(2-) + ATP → N-acetyl-L-gamma-glutamyl phosphate(3-) + ADP  (cytoplasm)
   Genes: 537972.5.1793_19_1.peg
   MetaNetX MNXR382

3. N-acetylornithine carbamoyltransferase, EC 2.1.3.9
   N(2)-acetyl-L-ornithine + Carbamoyl phosphate → N-Acetyl-L-citrulline + phosphate  (cytoplasm)
   Genes: 537972.5.peg.501
   MetaNetX MNXR8742

4. acetylornithine transaminase, EC 2.6.1.11
   N(2)-acetyl-L-ornithine + 2-Oxoglutarate ⇌ 2-acetamido-5-oxopentanoate + L-glutamate  (cytoplasm)
   Genes: 537972.5.15_7.peg
   MetaNetX MNXR30610

5. glutamate 5-kinase, EC 2.7.2.11
   ATP + L-glutamate → ADP + L-Glutamate 5-phosphate  (cytoplasm)
   Genes: 537972.5.96.peg
   MetaNetX MNXR32778

6. Glutamate-5-semialdehyde dehydrogenase, reversible, EC 1.2.1.41
   L-Glutamate 5-phosphate + H+ + NADPH ⇌ L-Glutamate 5-semialdehyde + NADP+ + phosphate  (cytoplasm)
   Genes: 537972.5.1906.peg
   MetaNetX MNXR2454

7. arginine decarboxylase, EC 4.1.1.19
   L-arginine + H+ → agmatinium(2+) + CO2  (cytoplasm)
   Genes: 537972.5.peg.1167
   MetaNetX MNXR778

8. Agmantine deiminase, EC 3.5.3.12
   agmatinium(2+) + H2O → N-Carbamoylputrescine + Ammonium  (cytoplasm)
   Genes: 537972.5.peg.342
   MetaNetX MNXR81576

9. N-Carbamoylputrescine amidase, EC 3.5.1.53
   H2O + 2 H+ + N-Carbamoylputrescine → CO2 + Ammonium + Putrescine  (cytoplasm)
   Genes: 537972.5.peg.49
   MetaNetX MNXR82011

10. L-Erythro-4-Hydroxyglutamate:2-Oxoglutarate Aminotransferase, EC 2.6.1.1
   2-Oxoglutarate + erythro-4-hydroxy-L-glutamate(1-) → 4-hydroxy-2-oxoglutarate(2-) + L-glutamate  (cytoplasm)
   Genes: 537972.5.peg.1803 or 537972.5.peg.351
   MetaNetX MNXR33771

11. L-ProlineNADP+ 5-oxidoreductase, EC 1.5.1.2
   NADP+ + L-proline ⇌ 1-Pyrroline-5-carboxylate + 2 H+ + NADPH  (cytoplasm)
   Genes: 537972.5.peg.1201
   MetaNetX MNXR7299

12. L-ProlineNAD+ 5-Oxidoreductase, EC 1.5.1.2, 1.5.99.8
   NAD+ + L-proline → 1-Pyrroline-5-carboxylate + 2 H+ + NADH  (cytoplasm)
   Genes: 537972.5.peg.1201
   Rhea 14108; KEGG R01248; MetaNetX MNXR102303

Genes: 537972.5.1793_19_1.peg, 537972.5.peg.501, 537972.5.15_7.peg, 537972.5.peg.342, 537972.5.peg.1167, 537972.5.peg.1803, 537972.5.peg.351, 537972.5.1906.peg, 537972.5.96.peg, 537972.5.peg.49, 537972.5.peg.1201